Organism: Ectothiorhodospira marina. Proteins placed by automatic annotation (unreviewed entries).

Sub-pathway: GMP from XMP (L-Gln route)
Step 1 of 1: GMP synthase (glutamine-hydrolyzing) (EC 6.3.5.2). Genes: guaA (SAMN05444515_101143, A0A1H7F7J9)
  XMP + L-glutamine + ATP + H2O = GMP + L-glutamate + AMP + diphosphate + 2 H(+) [RHEA:11680]

Pathway: GMP biosynthesis (purine metabolism) in Ectothiorhodospira marina.
